Pathway: Synaptic vesicle cycle - Vicugna pacos (alpaca)
KEGG pathway vpc04721
Organism: Vicugna pacos (alpaca) (Eukaryotes > Animals > Mammals > Artiodactyla)
Projected from a reference pathway through KEGG orthologs, so not all of it need apply to this organism.
Class: Organismal Systems > Nervous system

[Interactions and regulation (reference wiring, genes placed by orthology)]
* CLTA/CLTB/CLTC binds AP2A1 group (AP2A1, AP2A2, AP2B1, AP2M1, AP2S1, 102535489 [AP2S1]).
* RAB3A binds RIMS1.
* STXBP1 binds STX1A group (STX1A, STX3, STX2, STX1B).
* STX1A group binds SNAP25.
* VAMP2 binds STX1A group.
* Calcium cation binds SYT1.
* STX1A group binds VAMP2.

[Genes]
* DNM3 (102534531): dynamin-3 isoform X7 [K01528; EC 3.6.5.5]
* DNM1 (102542382): LOW QUALITY PROTEIN: dynamin-1 [K01528; EC 3.6.5.5]
* ATP6V1H (102544325): V-type H+-transporting ATPase subunit H [K02144]
* ATP6V1A (102542005): V-type proton ATPase catalytic subunit A [K02145; EC 7.1.2.2]
* ATP6V0D2 (102525612): V-type H+-transporting ATPase subunit d [K02146]
* ATP6V0D1 (102530790): V-type H+-transporting ATPase subunit d [K02146]
* ATP6V1B1 (102525520): V-type proton ATPase subunit B, kidney isoform isoform X2 [K02147]
* ATP6V1B2 (102527996): V-type proton ATPase subunit B, brain isoform [K02147]
* ATP6V1C1 (102533858): V-type H+-transporting ATPase subunit C [K02148]
* ATP6V1C2 (102545912): V-type H+-transporting ATPase subunit C [K02148]
* ATP6V1D (102543728): V-type H+-transporting ATPase subunit D [K02149]
* ATP6V1E2 (102533468): V-type H+-transporting ATPase subunit E [K02150]
* ATP6V1E1 (102537581): V-type H+-transporting ATPase subunit E [K02150]
* ATP6V1F (102540127): V-type H+-transporting ATPase subunit F [K02151]
* ATP6V1G3 (102533371): V-type H+-transporting ATPase subunit G [K02152]
* 102534922: V-type H+-transporting ATPase subunit G [K02152]
* ATP6V1G2 (102540853): V-type H+-transporting ATPase subunit G [K02152]
* ATP6V1G1 (107034272): V-type H+-transporting ATPase subunit G [K02152]
* ATP6V0E1 (102538385): V-type H+-transporting ATPase subunit e [K02153]
* 116281853: V-type H+-transporting ATPase subunit e [K02153]
* TCIRG1 (102526052): V-type proton ATPase 116 kDa subunit a [K02154]
* ATP6V0A1 (102540186): V-type proton ATPase 116 kDa subunit a isoform X1 [K02154]
* ATP6V0A2 (102541894): V-type proton ATPase 116 kDa subunit a isoform X1 [K02154]
* ATP6V0A4 (102545903): V-type proton ATPase 116 kDa subunit a [K02154]
* ATP6V0C (102527654): V-type H+-transporting ATPase 16kDa proteolipid subunit [K02155]
* ATP6V0B (102545168): V-type H+-transporting ATPase 21kDa proteolipid subunit [K03661]
* CACNA1A (102529757): LOW QUALITY PROTEIN: voltage-dependent P/Q-type calcium channel subunit alpha-1A [K04344]
* STX1A (102542595): syntaxin 1A [K04560]
* CLTA (102538334): clathrin light chain A isoform X1 [K04644]
* CLTB (102533458): clathrin light chain B [K04645]
* CLTC (102540304): clathrin heavy chain 1 isoform X2 [K04646]
* CACNA1B (102539072): LOW QUALITY PROTEIN: voltage-dependent N-type calcium channel subunit alpha-1B [K04849]
* SLC6A1 (102525379): sodium- and chloride-dependent GABA transporter 1 isoform X1 [K05034]
* SLC6A2 (102534910): solute carrier family 6 (neurotransmitter transporter, noradrenalin) member 2 [K05035]
* SLC6A3 (102539205): solute carrier family 6 (neurotransmitter transporter, dopamine) member 3 [K05036]
* SLC6A4 (102535453): solute carrier family 6 (neurotransmitter transporter, serotonin) member 4 [K05037]
* SLC6A5 (102525706): solute carrier family 6 (neurotransmitter transporter, glycine) member 5/9 [K05038]
* SLC6A9 (102546030): solute carrier family 6 (neurotransmitter transporter, glycine) member 5/9 [K05038]
* SLC6A11 (102542469): sodium- and chloride-dependent GABA transporter 3 isoform X1 [K05044]
* SLC6A12 (102540747): sodium- and chloride-dependent betaine transporter [K05045]
* SLC6A13 (102540091): sodium- and chloride-dependent GABA transporter 2 [K05046]
* SLC1A1 (102542804): solute carrier family 1 (neuronal/epithelial high affinity glutamate transporter), member 1 [K05612]
* SLC1A2 (102542654): solute carrier family 1 (glial high affinity glutamate transporter), member 2 [K05613]
* SLC1A3 (102530896): excitatory amino acid transporter 1 isoform X1 [K05614]
* SLC1A6 (102530609): solute carrier family 1 (high affinity glutamate/aspartate transporter), member 6 [K05617]
* SLC1A7 (102531992): solute carrier family 1 (glutamate transporter), member 7 [K05618]
* NSF (102526232): vesicle-fusing ATPase isoform X2 [K06027; EC 3.6.4.6]
* RAB3A (102535794): ras-related protein Rab-3A [K07882]
* SLC18A1 (102528246): MFS transporter, DHA1 family, solute carrier family 18 (vesicular amine transporter), member A1/2 [K08155]
* SLC18A2 (102534389): MFS transporter, DHA1 family, solute carrier family 18 (vesicular amine transporter), member A1/2 [K08155]
* STX3 (102529191): syntaxin-3 isoform X1 [K08486]
* STX2 (102545733): syntaxin-2 isoform X2 [K08486]
* STX1B (102545877): syntaxin-1B isoform X1 [K08486]
* AP2A1 (102533508): AP-2 complex subunit alpha-1 isoform X1 [K11824]
* AP2A2 (102543709): AP-2 complex subunit alpha-2 isoform X2 [K11824]
* AP2B1 (102530436): AP-2 complex subunit beta-1 [K11825]
* AP2M1 (102542047): AP-2 complex subunit mu-1 [K11826]
* AP2S1 (102531884): AP-2 complex subunit sigma-1 [K11827]
* 102535489: AP-2 complex subunit sigma-1 [K11827]
* SLC17A6 (102525208): MFS transporter, ACS family, solute carrier family 17 (sodium-dependent inorganic phosphate cotransporter), member 6/7/8 [K12302]
* SLC17A7 (102539356): MFS transporter, ACS family, solute carrier family 17 (sodium-dependent inorganic phosphate cotransporter), member 6/7/8 [K12302]
* SLC17A8 (102540110): MFS transporter, ACS family, solute carrier family 17 (sodium-dependent inorganic phosphate cotransporter), member 6/7/8 [K12302]
* VAMP2 (102531679): vesicle-associated membrane protein 2 [K13504]
* SLC18A3 (102526917): MFS transporter, DHA1 family, solute carrier family 18 (vesicular acetylcholine transporter), member A3 [K14636]
* SLC32A1 (102544383): vesicular inhibitory amino acid transporter [K15015]
* SYT1 (102539037): synaptotagmin-1 [K15290]
* RIMS1 (102543098): regulating synaptic membrane exocytosis protein 1 [K15291]
* STXBP1 (102530885): syntaxin-binding protein 1 [K15292]
* UNC13C (102537661): protein unc-13 A/B/C [K15293]
* UNC13A (102544721): protein unc-13 A/B/C [K15293]
* UNC13B (102545124): protein unc-13 A/B/C [K15293]
* CPLX1 (102534442): complexin-1/2 [K15294]
* CPLX2 (102535129): complexin-1/2 [K15294]
* CPLX4 (102524682): complexin-3/4 [K15295]
* NAPA (102529769): alpha-soluble NSF attachment protein [K15296]
* SNAP25 (102531631): synaptosomal-associated protein 25 [K18211]
* DNM2 (102540236): dynamin-2 isoform X1 [K23484; EC 3.6.5.5]
